NAD(+) biosynthesis in Salicibibacter kimchii

Class: Cofactor biosynthesis. Proteins placed by automatic annotation (unreviewed entries).

Sub-pathway: nicotinate D-ribonucleotide from nicotinate
Step 1 of 1: nicotinate phosphoribosyltransferase (EC 6.3.4.21); nicotinate-nucleotide diphosphorylase (carboxylating) (EC 2.4.2.19). Genes: DT065_08145 (A0A345BYG8)
  5-phospho-alpha-D-ribose 1-diphosphate + nicotinate + ATP + H2O = nicotinate beta-D-ribonucleotide + ADP + phosphate + diphosphate [RHEA:36163]
  nicotinate beta-D-ribonucleotide + CO2 + diphosphate = quinolinate + 5-phospho-alpha-D-ribose 1-diphosphate + 2 H(+) [RHEA:12733]

Sub-pathway: quinolinate from L-kynurenine
Step 2 of 3: kynureninase (EC 3.7.1.3). Genes: kynU (DT065_12235, A0A345C0H2)
  3-hydroxy-L-kynurenine + H2O = 3-hydroxyanthranilate + L-alanine + H(+) [RHEA:25143]
  L-kynurenine + H2O = anthranilate + L-alanine + H(+) [RHEA:16813]
Step 3 of 3: 3-hydroxyanthranilate 3,4-dioxygenase (EC 1.13.11.6). Genes: nbaC (DT065_13760, A0A345C183)
  3-hydroxyanthranilate + O2 = (2Z,4Z)-2-amino-3-carboxymuconate 6-semialdehyde [RHEA:17953]

Sub-pathway: quinolinate from iminoaspartate
Step 1 of 1: quinolinate synthase (EC 2.5.1.72). Genes: nadA (DT065_13515, A0A345C138)
  iminosuccinate + dihydroxyacetone phosphate = quinolinate + phosphate + 2 H2O + H(+) [RHEA:25888]

Sub-pathway: nicotinate D-ribonucleotide from quinolinate
Step 1 of 1: nicotinate-nucleotide diphosphorylase (carboxylating) (EC 2.4.2.19). Genes: DT065_13510 (A0A345C461)
  nicotinate beta-D-ribonucleotide + CO2 + diphosphate = quinolinate + 5-phospho-alpha-D-ribose 1-diphosphate + 2 H(+) [RHEA:12733]

Sub-pathway: deamido-NAD(+) from nicotinate D-ribonucleotide
Step 1 of 1: nicotinate-nucleotide adenylyltransferase (EC 2.7.7.18). Genes: nadD (DT065_00585, A0A345BUM7)
  nicotinate beta-D-ribonucleotide + ATP + H(+) = deamido-NAD(+) + diphosphate [RHEA:22860]

Sub-pathway: NAD(+) from deamido-NAD(+) (ammonia route)
Step 1 of 1: NAD(+) synthase (EC 6.3.1.5). Genes: nadE (DT065_02650, A0A345C3Q4)
  deamido-NAD(+) + NH4(+) + ATP = AMP + diphosphate + NAD(+) + H(+) [RHEA:21188]
